Carotenoid biosynthesis - Aureibacter tunicatorum
KEGG pathway atk00906
Organism: Aureibacter tunicatorum (Prokaryotes > Bacteria > Bacteroidota > Aureibacter)
Projected from a reference pathway through KEGG orthologs, so not all of it need apply to this organism.
Class: Metabolism > Metabolism of terpenoids and polyketides

Zeaxanthin biosynthesis, lycopene => beta-carotene => zeaxanthin (module M01045, partly present)
1. Lycopene => gamma-Carotene. Reaction R05341. No gene is listed for this step.
2. gamma-Carotene => beta-Carotene. Reaction R03824. No gene is listed for this step.
3. beta-Carotene => beta-Cryptoxanthin. beta-Carotene + 2 Reduced ferredoxin + H+ + Oxygen <=> beta-Cryptoxanthin + 2 Oxidized ferredoxin + H2O (R07558, EC 1.14.15.24). Catalysed by beta-carotene 3-hydroxylase: crtZ (AUTU_23730).
4. beta-Cryptoxanthin => Zeaxanthin. beta-Cryptoxanthin + 2 Reduced ferredoxin + H+ + Oxygen <=> Zeaxanthin + 2 Oxidized ferredoxin + H2O (R07559, EC 1.14.15.24). Catalysed by beta-carotene 3-hydroxylase: crtZ.

Further reactions
15-cis-Phytoene => all-trans-Phytofluene. 15-cis-Phytoene + Acceptor <=> all-trans-Phytofluene + Reduced acceptor (R09692, EC 1.3.99.28, 1.3.99.29, 1.3.99.31). Catalysed by phytoene desaturase: crtI (AUTU_23760).
all-trans-Phytofluene => all-trans-zeta-Carotene. all-trans-Phytofluene + Acceptor <=> all-trans-zeta-Carotene + Reduced acceptor (R04787, EC 1.3.99.28, 1.3.99.29, 1.3.99.31). Catalysed by phytoene desaturase: crtI.
all-trans-zeta-Carotene => all-trans-Neurosporene. all-trans-zeta-Carotene + Reduced acceptor + Oxygen <=> all-trans-Neurosporene + 2 H2O + Acceptor (R04798, EC 1.3.99.26, 1.3.99.28, 1.3.99.31). Catalysed by phytoene desaturase: crtI.
all-trans-Neurosporene => Lycopene. all-trans-Neurosporene + Reduced acceptor + Oxygen <=> Lycopene + Acceptor + 2 H2O (R04800, EC 1.3.99.26, 1.3.99.31). Catalysed by phytoene desaturase: crtI.
alpha-Carotene => Zeinoxanthin. alpha-Carotene + 2 Reduced ferredoxin + H+ + Oxygen <=> Zeinoxanthin + 2 Oxidized ferredoxin + H2O (R07530, EC 1.14.15.24). Catalysed by beta-carotene 3-hydroxylase: crtZ.
Canthaxanthin => Phoenicoxanthin. Canthaxanthin + 2 Reduced ferredoxin + H+ + Oxygen <=> Phoenicoxanthin + 2 Oxidized ferredoxin + H2O (R07568, EC 1.14.15.24). Catalysed by beta-carotene 3-hydroxylase: crtZ.
Phoenicoxanthin => Astaxanthin. Phoenicoxanthin + 2 Reduced ferredoxin + H+ + Oxygen <=> Astaxanthin + 2 Oxidized ferredoxin + H2O (R07572, EC 1.14.15.24). Catalysed by beta-carotene 3-hydroxylase: crtZ.
alpha-Cryptoxanthin => Lutein. alpha-Cryptoxanthin + 2 Reduced ferredoxin + H+ + Oxygen <=> Lutein + 2 Oxidized ferredoxin + H2O (R07851, EC 1.14.15.24). Catalysed by beta-carotene 3-hydroxylase: crtZ.
Echinenone => 3'-Hydroxyechinenone. Echinenone + 2 Reduced ferredoxin + H+ + Oxygen <=> 3'-Hydroxyechinenone + 2 Oxidized ferredoxin + H2O (R07561, EC 1.14.15.24). Catalysed by beta-carotene 3-hydroxylase: crtZ.
3'-Hydroxyechinenone => Adonixanthin. 3'-Hydroxyechinenone + 2 Reduced ferredoxin + H+ + Oxygen <=> Adonixanthin + 2 Oxidized ferredoxin + H2O (R07569, EC 1.14.15.24). Catalysed by beta-carotene 3-hydroxylase: crtZ.
Echinenone => 3-Hydroxyechinenone. Echinenone + 2 Reduced ferredoxin + H+ + Oxygen <=> 3-Hydroxyechinenone + 2 Oxidized ferredoxin + H2O (R07562, EC 1.14.15.24). Catalysed by beta-carotene 3-hydroxylase: crtZ.
3-Hydroxyechinenone => Adonixanthin. 3-Hydroxyechinenone + 2 Reduced ferredoxin + H+ + Oxygen <=> Adonixanthin + 2 Oxidized ferredoxin + H2O (R07570, EC 1.14.15.24). Catalysed by beta-carotene 3-hydroxylase: crtZ.
